Pathway: Galactose metabolism - Cariama cristata (Red-legged seriema)
KEGG pathway ccri00052
Organism: Cariama cristata (Red-legged seriema) (Eukaryotes > Animals > Birds > Cariamiformes)
Derived from the reference map by orthology, which does not show that the pathway is active here.
Class: Metabolism > Carbohydrate metabolism

[Galactose degradation, Leloir pathway, galactose => alpha-D-glucose-1P (module M00632, complete in this genome)]
1) D-Galactose <=> alpha-D-Galactose (R10619, EC 5.1.3.3). Catalysed by aldose 1-epimerase: GALM (104166148).
2) alpha-D-Galactose => alpha-D-Galactose 1-phosphate. ATP + alpha-D-Galactose <=> ADP + alpha-D-Galactose 1-phosphate (R01092, EC 2.7.1.6). Catalysed by galactokinase: GALK1 (104168367).
3) alpha-D-Galactose 1-phosphate + UDP-glucose <=> UDP-alpha-D-galactose + D-Glucose 1-phosphate. UDP-glucose + alpha-D-Galactose 1-phosphate <=> D-Glucose 1-phosphate + UDP-alpha-D-galactose (R00955, EC 2.7.7.12). Catalysed by UDPglucose--hexose-1-phosphate uridylyltransferase: GALT (104155801).
4) UDP-alpha-D-galactose <=> UDP-glucose. UDP-glucose <=> UDP-alpha-D-galactose (R00291, EC 5.1.3.2). Catalysed by UDP-glucose 4-epimerase: GALE (104164256).

[Further reactions]
  D-Galactose <=> Galactitol. D-Galactose + NADH + H+ <=> Galactitol + NAD+ (R01093, EC 1.1.1.21). Catalysed by aldehyde reductase: 104165529, 104162060, 104162511, 104155586, 104167701.
  D-Tagatose 6-phosphate <=> D-Tagatose 1,6-bisphosphate. D-Tagatose 6-phosphate + ATP <=> D-Tagatose 1,6-bisphosphate + ADP (R03236, EC 2.7.1.11). Catalysed by 6-phosphofructokinase 1: PFKP (104154502).
  D-Tagatose 6-phosphate <=> D-Tagatose 1,6-bisphosphate. CTP + D-Tagatose 6-phosphate <=> CDP + D-Tagatose 1,6-bisphosphate (R03237, EC 2.7.1.11). Catalysed by 6-phosphofructokinase 1: PFKP.
  D-Tagatose 6-phosphate <=> D-Tagatose 1,6-bisphosphate. UTP + D-Tagatose 6-phosphate <=> UDP + D-Tagatose 1,6-bisphosphate (R03238, EC 2.7.1.11). Catalysed by 6-phosphofructokinase 1: PFKP.
  D-Tagatose 6-phosphate <=> D-Tagatose 1,6-bisphosphate. ITP + D-Tagatose 6-phosphate <=> IDP + D-Tagatose 1,6-bisphosphate (R03239, EC 2.7.1.11). Catalysed by 6-phosphofructokinase 1: PFKP.
  D-Galactose <=> Galactitol. D-Galactose + NADPH + H+ <=> Galactitol + NADP+ (R01095, EC 1.1.1.21). Catalysed by aldehyde reductase: 104165529, 104162060, 104162511, 104155586, 104167701.
  UDP-alpha-D-galactose => Lactose. UDP-alpha-D-galactose + D-Glucose <=> UDP + Lactose (R00503, EC 2.4.1.22). Catalysed by beta-1,4-galactosyltransferase 1: B4GALT1 (104155887).
  Lactose => alpha-D-Glucose + D-Galactose. Lactose + H2O <=> alpha-D-Glucose + D-Galactose (R01678, EC 3.2.1.108, 3.2.1.23). Catalysed by lactase-phlorizin hydrolase: LCT (104157657); beta-galactosidase: GLB1 (104165429).
  alpha-D-Glucose <=> alpha-D-Glucose 6-phosphate. ATP + alpha-D-Glucose <=> ADP + alpha-D-Glucose 6-phosphate (R01786, EC 2.7.1.1, 2.7.1.2). Catalysed by hexokinase: HK1 (104169031), 104169489, HKDC1 (104158540), HK2 (104167699); glucokinase: GCK (104166344).
  alpha-D-Glucose 6-phosphate <=> alpha-D-Glucose. alpha-D-Glucose 6-phosphate + H2O <=> alpha-D-Glucose + Orthophosphate (R01788, EC 3.1.3.9). Catalysed by glucose-6-phosphatase: G6PC2 (104166331).
  alpha-D-Galactosyl-(1->3)-1D-myo-inositol <=> D-Galactose + myo-Inositol. alpha-D-Galactosyl-(1->3)-1D-myo-inositol + H2O <=> myo-Inositol + D-Galactose (R01194, EC 3.2.1.22). Catalysed by alpha-galactosidase: GLA (104160223).
  Raffinose => Sucrose. Raffinose + H2O <=> D-Galactose + Sucrose (R01103, EC 3.2.1.22). Catalysed by alpha-galactosidase: GLA.
  Sucrose => D-Glucose + D-Fructose. Sucrose + H2O <=> D-Fructose + D-Glucose (R00801, EC 3.2.1.20). Catalysed by maltase-glucoamylase: 104160440; lysosomal alpha-glucosidase: 104164593; neutral alpha-glucosidase C: GANC (104162433).
  Melibiose => D-Galactose + D-Glucose. Melibiose + H2O <=> D-Galactose + D-Glucose (R01101, EC 3.2.1.22). Catalysed by alpha-galactosidase: GLA.
  Stachyose => D-Galactose + Raffinose. Stachyose + H2O <=> Raffinose + D-Galactose (R03634, EC 3.2.1.22). Catalysed by alpha-galactosidase: GLA.
  D-Gal alpha 1->6D-Gal alpha 1->6D-Glucose => Melibiose + D-Galactose. D-Gal alpha 1->6D-Gal alpha 1->6D-Glucose + H2O <=> D-Galactose + Melibiose (R05549, EC 3.2.1.22). Catalysed by alpha-galactosidase: GLA.
  D-Glucose 1-phosphate <=> UDP-glucose. UTP + D-Glucose 1-phosphate <=> Diphosphate + UDP-glucose (R00289, EC 2.7.7.9). Catalysed by UTP--glucose-1-phosphate uridylyltransferase: UGP2 (104166493).
  D-Glucose 1-phosphate <=> alpha-D-Glucose 6-phosphate (R00959, EC 5.4.2.2). Catalysed by phosphoglucomutase: PGM1 (104162604); phosphoglucomutase / phosphopentomutase: PGM2 (104154652).
  3-beta-D-Galactosyl-sn-glycerol <=> Glycerol + D-Galactose. 3-beta-D-Galactosyl-sn-glycerol + H2O <=> D-Galactose + Glycerol (R01104, EC 3.2.1.22). Catalysed by alpha-galactosidase: GLA.
  Epimelibiose <=> D-Mannose + D-Galactose. Epimelibiose + H2O <=> D-Mannose + D-Galactose (R01329, EC 3.2.1.22). Catalysed by alpha-galactosidase: GLA.
  Melibiitol <=> D-Sorbitol + D-Galactose. Melibiitol + H2O <=> D-Sorbitol + D-Galactose (R02926, EC 3.2.1.22). Catalysed by alpha-galactosidase: GLA.

[Modules complete in this genome]
  Galactose degradation, Leloir pathway, galactose => alpha-D-glucose-1P (M00632)
  UDP-Gal biosynthesis, Gal => UDP-Gal (M00554)
